Glyoxylate and dicarboxylate metabolism - Diaphorobacter nitroreducens
KEGG pathway dpy00630
Organism: Diaphorobacter nitroreducens (Prokaryotes > Bacteria > Betaproteobacteria > Diaphorobacter)
Projected from a reference pathway through KEGG orthologs, so not all of it need apply to this organism.
Class: Metabolism > Carbohydrate metabolism

Glyoxylate cycle (module M00012, complete in this genome)
1) Acetyl-CoA + Oxaloacetate <=> Citrate. Citrate + CoA <=> Acetyl-CoA + H2O + Oxaloacetate (R00351, EC 2.3.3.1, 2.3.3.5). Catalysed by citrate synthase: BA022_02245; 2-methylcitrate synthase: BA022_02830.
2) Citrate <=> cis-Aconitate. Citrate <=> cis-Aconitate + H2O (R01325, EC 4.2.1.3). Catalysed by aconitate hydratase: acnA (BA022_09475); aconitate hydratase 2 / 2-methylisocitrate dehydratase: BA022_02300.
3) cis-Aconitate <=> Isocitrate. Isocitrate <=> cis-Aconitate + H2O (R01900, EC 4.2.1.3). Catalysed by aconitate hydratase: acnA; aconitate hydratase 2 / 2-methylisocitrate dehydratase: BA022_02300.
4) Isocitrate => Glyoxylate. Isocitrate <=> Succinate + Glyoxylate (R00479, EC 4.1.3.1). Catalysed by isocitrate/methylisocitrate lyase: BA022_06765.
5) Acetyl-CoA + Glyoxylate <=> (S)-Malate. (S)-Malate + CoA <=> Acetyl-CoA + H2O + Glyoxylate (R00472, EC 2.3.3.9). Catalysed by malate synthase: BA022_13265.
6) (S)-Malate <=> Oxaloacetate. (S)-Malate + NAD+ <=> Oxaloacetate + NADH + H+ (R00342, EC 1.1.1.37). Catalysed by malate dehydrogenase: BA022_02280.

Photorespiration (module M00532, partly present)
1) D-Ribulose 1,5-bisphosphate => 2-Phosphoglycolate + 3-Phospho-D-glycerate. Reaction R03140. No gene is listed for this step.
2) 2-Phosphoglycolate => Glycolate. 2-Phosphoglycolate + H2O <=> Glycolate + Orthophosphate (R01334, EC 3.1.3.18). Catalysed by phosphoglycolate phosphatase: BA022_00545, BA022_13140.
3) Glycolate + Oxygen <=> Glyoxylate + Hydrogen peroxide (R00475, EC 1.1.3.15). Catalysed by glycolate dehydrogenase FAD-binding subunit: BA022_14015; glycolate dehydrogenase iron-sulfur subunit: BA022_14005.
4) Hydrogen peroxide => Oxygen. 2 Hydrogen peroxide <=> Oxygen + 2 H2O (R00009, EC 1.11.1.6). Catalysed by catalase: BA022_00440, BA022_05300.
5) From the product of step 3: Glyoxylate + L-Glutamate => 2-Oxoglutarate + Glycine. Glycine + 2-Oxoglutarate <=> Glyoxylate + L-Glutamate (R00372, EC 2.6.1.-). Catalysed by 2-aminoadipate transaminase: BA022_01120, BA022_16785.
- Alternative to step 5: Glyoxylate => Glycine. L-Alanine + Glyoxylate <=> Pyruvate + Glycine (R00369, EC 2.6.1.-). Catalysed by 2-aminoadipate transaminase: BA022_01120, BA022_16785.
6) Glycine => L-Serine. 5,10-Methylenetetrahydrofolate + Glycine + H2O <=> Tetrahydrofolate + L-Serine (R00945, EC 2.1.2.1). Catalysed by glycine hydroxymethyltransferase: glyA (BA022_03000).
7) L-Serine + Glyoxylate <=> Hydroxypyruvate + Glycine (R00588, EC 2.6.1.45). Catalysed by alanine-glyoxylate transaminase / serine-glyoxylate transaminase / serine-pyruvate transaminase: BA022_12840.
8) Hydroxypyruvate => D-Glycerate. D-Glycerate + NAD+ <=> Hydroxypyruvate + NADH + H+ (R01388, EC 1.1.1.81). Catalysed by glyoxylate/hydroxypyruvate/2-ketogluconate reductase: BA022_07140; glyoxylate/hydroxypyruvate reductase: BA022_17220. Alternatively: D-Glycerate + NADP+ <=> Hydroxypyruvate + NADPH + H+ (R01392, EC 1.1.1.79, 1.1.1.81). Catalysed by glyoxylate/hydroxypyruvate/2-ketogluconate reductase: BA022_07140; glyoxylate/hydroxypyruvate reductase: BA022_17220.
9) D-Glycerate => 3-Phospho-D-glycerate. Reaction R01514. No gene is listed for this step.
10) From the product of step 7: Glycine => Ammonia. Glycine + Tetrahydrofolate + NAD+ <=> 5,10-Methylenetetrahydrofolate + Ammonia + CO2 + NADH + H+ (R01221, EC 1.4.1.27). Catalysed by glycine cleavage system P protein (glycine dehydrogenase): BA022_05400; dihydrolipoyl dehydrogenase: BA022_04045, BA022_05795, BA022_05955; glycine cleavage system T protein (aminomethyltransferase): gcvT (BA022_05390); glycine cleavage system H protein: BA022_05395.

Propanoyl-CoA metabolism, propanoyl-CoA => succinyl-CoA (module M00741, partly present)
1) Propanoyl-CoA => (S)-Methylmalonyl-CoA. ATP + Propanoyl-CoA + HCO3- <=> ADP + Orthophosphate + (S)-Methylmalonyl-CoA (R01859, EC 6.4.1.3). Catalysed by propionyl-CoA carboxylase alpha subunit: BA022_04840; propionyl-CoA carboxylase beta subunit: BA022_04850.
2) (S)-Methylmalonyl-CoA => (R)-Methylmalonyl-CoA. Reaction R02765. No gene is listed for this step.
3) (R)-Methylmalonyl-CoA <=> Succinyl-CoA (R00833, EC 5.4.99.2). Catalysed by methylmalonyl-CoA mutase: BA022_04860.

Further reactions
- Acetyl-CoA => Acetoacetyl-CoA. 2 Acetyl-CoA <=> CoA + Acetoacetyl-CoA (R00238, EC 2.3.1.9). Catalysed by acetyl-CoA C-acetyltransferase: BA022_03785, BA022_05425, BA022_05680, BA022_06335, BA022_14225, BA022_14740, BA022_17130.
- Acetoacetyl-CoA => (R)-3-Hydroxybutanoyl-CoA. (R)-3-Hydroxybutanoyl-CoA + NADP+ <=> Acetoacetyl-CoA + NADPH + H+ (R01977, EC 1.1.1.36). Catalysed by acetoacetyl-CoA reductase: BA022_03780, BA022_04090.
- Formate <=> CO2. Formate + NAD+ <=> H+ + CO2 + NADH (R00519, EC 1.17.1.9). Catalysed by formate dehydrogenase major subunit: BA022_18370, BA022_18400; formate dehydrogenase iron-sulfur subunit: BA022_18405; formate dehydrogenase subunit gamma: BA022_18415; formate dehydrogenase beta subunit: BA022_18365.
- Glycolate <=> Glyoxylate. Glycolate + NADP+ <=> Glyoxylate + NADPH + H+ (R00465, EC 1.1.1.79). Catalysed by glyoxylate/hydroxypyruvate/2-ketogluconate reductase: BA022_07140; glyoxylate/hydroxypyruvate reductase: BA022_17220.
- Glycolate => Glyoxylate. Glycolate + Acceptor <=> Glyoxylate + Reduced acceptor (R00476, EC 1.1.99.14). Catalysed by glycolate dehydrogenase FAD-binding subunit: BA022_14015; glycolate dehydrogenase iron-sulfur subunit: BA022_14005.
- L-Glutamate => L-Glutamine. ATP + L-Glutamate + Ammonia <=> ADP + Orthophosphate + L-Glutamine (R00253, EC 6.3.1.2). Catalysed by glutamine synthetase: BA022_09190.
- D-Glycerate => 2-Phospho-D-glycerate. D-Glycerate + ATP <=> 2-Phospho-D-glycerate + ADP (R08572, EC 2.7.1.165). Catalysed by glycerate 2-kinase: BA022_09590.
- Acetate => Acetyl-CoA. ATP + Acetate + CoA <=> AMP + Diphosphate + Acetyl-CoA (R00235, EC 6.2.1.1). Catalysed by acetyl-CoA synthetase: BA022_09880.
- 4-Hydroxy-2-oxoglutarate <=> Pyruvate + Glyoxylate (R00470, EC 4.1.3.42). Catalysed by 2-dehydro-3-deoxyphosphogluconate aldolase / (4S)-4-hydroxy-2-oxoglutarate aldolase: BA022_04210.
- N-Formylderivatives => Formate. N-Formyl-L-glutamate + H2O <=> Formate + L-Glutamate (R00525, EC 3.5.1.68). Catalysed by N-formylglutamate deformylase: BA022_03030.
- N-Formylderivatives => Formate. 10-Formyltetrahydrofolate + H2O <=> Formate + Tetrahydrofolate (R00944, EC 3.5.1.10). Catalysed by formyltetrahydrofolate deformylase: BA022_12815.
- N-Formylderivatives => Formate. L-Formylkynurenine + H2O <=> Formate + L-Kynurenine (R01959, EC 3.5.1.9). Catalysed by arylformamidase: BA022_01515.
- meso-Tartaric acid <=> 2-Hydroxy-3-oxosuccinate. meso-Tartaric acid + NAD+ <=> 2-Hydroxy-3-oxosuccinate + NADH + H+ (R02545, EC 1.1.1.93). Catalysed by tartrate dehydrogenase/decarboxylase / D-malate dehydrogenase: BA022_01950, BA022_09600.
- (R,R)-Tartaric acid <=> 2-Hydroxy-3-oxosuccinate. (R,R)-Tartaric acid + NAD+ <=> 2-Hydroxy-3-oxosuccinate + NADH + H+ (R06180, EC 1.1.1.93). Catalysed by tartrate dehydrogenase/decarboxylase / D-malate dehydrogenase: BA022_01950, BA022_09600.

Compounds on the reference map, across all species
Oxygen; CO2; Ammonia; Pyruvate; Acetyl-CoA; L-Glutamate; 2-Oxoglutarate; Hydrogen peroxide; Acetate; Oxaloacetate; Glycine; Succinate; Glyoxylate; L-Aspartate; Formate; L-Glutamine; L-Serine; Succinyl-CoA; Propanoyl-CoA; Glycerone phosphate; Butanoyl-CoA; (S)-Malate; Citrate; Glycolate; Hydroxypyruvate; 3-Phospho-D-glycerate; Oxalate; D-Glycerate; Glycolaldehyde; Isocitrate; Oxalyl-CoA; Acetoacetyl-CoA; cis-Aconitate; meso-Tartaric acid; 2-Phospho-D-glycerate; (S)-Methylmalonyl-CoA; Formyl-CoA; Crotonoyl-CoA; Pentanoyl-CoA; (R,R)-Tartaric acid; Dihydroxyfumarate; 2-Phosphoglycolate; 4-Hydroxy-2-oxoglutarate; 2-Hydroxy-3-oxopropanoate; D-Ribulose 1,5-bisphosphate; (R)-Methylmalonyl-CoA; Ethylene glycol; Mesaconate; 3-Ethylmalate; 3-Oxalomalate; 3-Propylmalate; Formyl phosphate; 2-Hydroxy-3-oxoadipate; 2-Hydroxy-3-oxosuccinate; trans-2,3-Epoxysuccinate; (R)-3-Hydroxybutanoyl-CoA; L-threo-3-Methylaspartate; L-Malyl-CoA; Iminoaspartate; L-erythro-3-Methylmalyl-CoA; 2-Methylfumaryl-CoA; N-Formylderivatives; (2S)-Ethylmalonyl-CoA; (2S)-Methylsuccinyl-CoA; D-erythro-3-Hydroxyaspartate; (2R)-Ethylmalonyl-CoA; D-Ribulose 1-phosphate

Modules complete in this genome
- Glyoxylate cycle (M00012)
- Glycine cleavage system (M00621)

Related pathways
- Glycolysis / Gluconeogenesis; Citrate cycle (TCA cycle); Pentose phosphate pathway; Ascorbate and aldarate metabolism; Fatty acid degradation; Purine metabolism; Alanine, aspartate and glutamate metabolism; Glycine, serine and threonine metabolism; Cysteine and methionine metabolism; Pyruvate metabolism; Carbon fixation by Calvin cycle; Vitamin B6 metabolism; Nitrogen metabolism
